# Glycine, serine and threonine metabolism - Candidatus Ornithobacterium hominis
KEGG pathway ohm00260
Organism: Candidatus Ornithobacterium hominis (Prokaryotes > Bacteria > Bacteroidota > Ornithobacterium)
The steps and any description are KEGG's general ones. This genome's genes are matched to them by orthology.
Only part of this genome's gene assignments is listed here.
Class: Metabolism > Amino acid metabolism

[Glycine cleavage system (module M00621, complete in this genome)]
(1) Glycine + Lipoylprotein <=> [Protein]-S8-aminomethyldihydrolipoyllysine + CO2 (R03425, EC 1.4.4.2). Catalysed by glycine cleavage system P protein (glycine dehydrogenase): gcvP (MSHRCOH1_07065).
(2) [Protein]-S8-aminomethyldihydrolipoyllysine + Tetrahydrofolate <=> Dihydrolipoylprotein + 5,10-Methylenetetrahydrofolate + Ammonia (R04125, EC 2.1.2.10). Catalysed by glycine cleavage system T protein (aminomethyltransferase): gcvT (MSHRCOH1_01965).
(3) Dihydrolipoylprotein => Lipoylprotein. Dihydrolipoylprotein + NAD+ <=> Lipoylprotein + NADH + H+ (R03815, EC 1.8.1.4). Catalysed by dihydrolipoyl dehydrogenase: lpdA (MSHRCOH1_04170), lpdA (MSHRCOH1_04885).
(4) From the substrate of step 2: Glycine + Tetrahydrofolate => Ammonia + 5,10-Methylenetetrahydrofolate. Glycine + Tetrahydrofolate + NAD+ <=> 5,10-Methylenetetrahydrofolate + Ammonia + CO2 + NADH + H+ (R01221, EC 1.4.1.27). Catalysed by glycine cleavage system P protein (glycine dehydrogenase): gcvP; dihydrolipoyl dehydrogenase: lpdA; glycine cleavage system T protein (aminomethyltransferase): gcvT; glycine cleavage system H protein: gcvH (MSHRCOH1_01325).

[Further reactions]
* L-Aspartate => 4-Phospho-L-aspartate. ATP + L-Aspartate <=> ADP + 4-Phospho-L-aspartate (R00480, EC 2.7.2.4). Catalysed by bifunctional aspartokinase / homoserine dehydrogenase 1: thrA (MSHRCOH1_04455).
* L-Aspartate 4-semialdehyde <=> L-Homoserine. L-Homoserine + NAD+ <=> L-Aspartate 4-semialdehyde + NADH + H+ (R01773, EC 1.1.1.3). Catalysed by bifunctional aspartokinase / homoserine dehydrogenase 1: thrA.
* L-Aspartate 4-semialdehyde <=> L-Homoserine. L-Homoserine + NADP+ <=> L-Aspartate 4-semialdehyde + NADPH + H+ (R01775, EC 1.1.1.3). Catalysed by bifunctional aspartokinase / homoserine dehydrogenase 1: thrA.
* 3-Phosphonooxypyruvate <=> O-Phospho-L-serine. O-Phospho-L-serine + 2-Oxoglutarate <=> 3-Phosphonooxypyruvate + L-Glutamate (R04173, EC 2.6.1.52). Catalysed by phosphoserine aminotransferase: serC (MSHRCOH1_04085).
* L-Serine + L-Homocysteine => L-Cystathionine. L-Serine + L-Homocysteine <=> L-Cystathionine + H2O (R01290, EC 4.2.1.22). Catalysed by cystathionine beta-synthase: MSHRCOH1_01855.
* L-Serine => L-Cysteine. L-Serine + Hydrogen sulfide <=> L-Cysteine + H2O (R00891, EC 4.2.1.22). Catalysed by cystathionine beta-synthase: MSHRCOH1_01855.
* L-Serine => L-Tryptophan. L-Serine + Indoleglycerol phosphate <=> L-Tryptophan + D-Glyceraldehyde 3-phosphate + H2O (R02722, EC 4.2.1.20). Catalysed by tryptophan synthase alpha chain: trpA (MSHRCOH1_05950); tryptophan synthase beta chain: trpB (MSHRCOH1_05955).
* 2-Phospho-D-glycerate <=> 3-Phospho-D-glycerate (R01518, EC 5.4.2.12). Catalysed by 2,3-bisphosphoglycerate-independent phosphoglycerate mutase: gpmI (MSHRCOH1_03255).

[Modules complete in this genome]
* Glycine cleavage system (M00621)
